Protein homeostasis > ubiquitin-proteasome system > ubiquitin-fold protein conjugation > ubiquitin conjugation (ubiquitylation) > ubiquitin-fold protein (UBQ)
Medicago truncatula, MapMan bin assignment (PLAZA 5.0)

Identifier: 19.2.2.1.1
Parent bin: Protein homeostasis > ubiquitin-proteasome system > ubiquitin-fold protein conjugation > ubiquitin conjugation (ubiquitylation)

Genes assigned to this bin (12):
Medtr8g081020, Medtr8g479250, Medtr7g116360, Medtr4g088485, Medtr4g081010, Medtr6g061930, Medtr4g091580, Medtr8g018230, Medtr1g066390, Medtr4g080920, Medtr4g088495, Medtr4g080797
